KBase model GCF_000316665.1: genome-scale metabolic model of Rivularia sp. PCC 7116

The model has 1150 reactions, 1072 metabolites and 986 genes. Metabolites by compartment: cytosol 982, extracellular space 90.
The model file names no subsystems; reactions are grouped by the subsystem or pathway that their identifiers have in BiGG, VMH, KEGG or MetaCyc, so a group may be only a fragment of its pathway.

Subsystems (reactions, genes):
- Reactions with no subsystem: 220, 260
- Exchange and demand reactions: 93, 0
- Transport: 59, 61
- Purine metabolism: 50, 85
- Glycerophospholipid metabolism: 49, 13
- Porphyrin and chlorophyll metabolism: 45, 49
- Pyrimidine metabolism: 36, 30
- Fatty acid biosynthesis: 30, 35
- Transport, Inner Membrane: 29, 24
- Glycine, serine and threonine metabolism: 21, 32
- Glycolysis / Gluconeogenesis: 20, 31
- Phenylalanine, tyrosine and tryptophan biosynthesis: 20, 34
- Arginine and proline metabolism: 19, 20
- Folate biosynthesis: 18, 57
- Cysteine and methionine metabolism: 18, 23
- Lipopolysaccharide biosynthesis: 18, 5
- Oxidative Phosphorylation: 17, 24
- Ubiquinone and other terpenoid-quinone biosynthesis: 17, 18
- Pentose phosphate pathway: 17, 19
- Alanine, aspartate and glutamate metabolism: 16, 31
- Histidine metabolism: 13, 18
- Terpenoid backbone biosynthesis: 13, 10
- Amino sugar and nucleotide sugar metabolism: 13, 14
- Nicotinate and nicotinamide metabolism: 12, 13
- Starch and sucrose metabolism: 11, 14
- Fatty acid elongation: 11, 1
- Pantothenate and CoA biosynthesis: 11, 9
- Valine, leucine and isoleucine biosynthesis: 10, 14
- Glyoxylate and dicarboxylate metabolism: 10, 12
- Lipopolysaccharide Biosynthesis / Recycling: 10, 0
- Inorganic Ion Transport and Metabolism: 9, 34
- Riboflavin metabolism: 9, 6
- Pyruvate metabolism: 9, 13
- Vitamin B6 metabolism: 8, 9
- Lysine biosynthesis: 8, 7
- Valine, leucine and isoleucine degradation: 8, 4
- Peptidoglycan biosynthesis: 7, 5
- Citrate cycle (TCA cycle): 7, 6
- One carbon pool by folate: 7, 5
- Fructose and mannose metabolism: 6, 9
- Streptomycin biosynthesis: 6, 13
- Thiamine metabolism: 6, 5
- Nitrogen metabolism: 6, 11
- Carbon fixation in photosynthetic organisms: 6, 9
- Glutathione metabolism: 5, 9
- Cofactor and Prosthetic Group Biosynthesis: 5, 9
- beta-Alanine metabolism: 5, 8
- Propanoate metabolism: 5, 3
- Lysine degradation: 4, 2
- Glycerolipid metabolism: 4, 7
- Alternate Carbon Metabolism: 4, 5
- Carotenoid biosynthesis: 3, 1
- Tryptophan metabolism: 3, 5
- Phenylalanine metabolism: 3, 4
- D-Glutamine and D-glutamate metabolism: 3, 3
- Biotin metabolism: 3, 6
- Biosynthesis of siderophore group nonribosomal peptides: 2, 2
- Inositol phosphate metabolism: 2, 2
- Fatty Acid Degradation: 2, 1
- Methane metabolism: 2, 4
- Sulfur metabolism: 2, 2
- superpathway of chorismate metabolism: 2, 3
- Citric Acid Cycle: 2, 2
- Lipid A-core biosynthesis (E. coli K-12): 2, 1
- adenosylcobalamin biosynthesis II (aerobic): 2, 3
- D-Alanine metabolism: 2, 2
- Transport, extracellular: 2, 1
- aerobic respiration I (cytochrome c): 2, 5
- long-chain fatty acid activation: 2, 10
- Valine, leucine, and isoleucine metabolism: 2, 1
- (aminomethyl)phosphonate degradation: 1, 1
- Cysteine Metabolism: 1, 2
- Taurine and hypotaurine metabolism: 1, 1
- Transport, Vacuolar: 1, 0
- Purine and Pyrimidine Biosynthesis: 1, 1
- poly(ribitol phosphate) wall teichoic acid biosynthesis I (B. subtilis): 1, 6
- Cyanoamino acid metabolism: 1, 1
- Butirosin and neomycin biosynthesis: 1, 1
- catechol degradation to beta-ketoadipate: 1, 1
- Teichoic acid biosynthesis: 1, 1
- superpathway of phospholipid biosynthesis I (bacteria): 1, 2
- Peptidoglycan Metabolism: 1, 1
- Pentose and glucuronate interconversions: 1, 1
- Transport, periplasmatic: 1, 1
- Naphthalene degradation: 1, 1
- Lipoic acid metabolism: 1, 1
- superoxide radicals degradation: 1, 2
- Galactose metabolism: 1, 2
- Oxidoreduction of electron transfer metabolites: 1, 10
- rubber biosynthesis: 1, 2
- Alanine and Aspartate Metabolism: 1, 1
- glycerol degradation V: 1, 2
- heterolactic fermentation: 1, 1
- ATP biosynthesis: 1, 6
- Butanoate metabolism: 1, 10
- superpathway of methylglyoxal degradation: 1, 1
- trehalose degradation III: 1, 1
- ophiobolin F biosynthesis: 1, 1
- enterobacterial common antigen biosynthesis: 1, 2
- Quinone Biosynthesis: 1, 1
- Selenocompound metabolism: 1, 1
- Benzoate degradation: 1, 1
- Carbon fixation pathways in prokaryotes: 1, 2
- Channel-type facilitator: 1, 3
- Nucleotide Metabolism: 1, 2
- Aminobenzoate degradation: 1, 35
- superpathway of histidine, purine, and pyrimidine biosynthesis: 1, 1
- Transport, Outer Membrane Porin: 1, 12
- superpathway of purine nucleotides de novo biosynthesis II: 1, 1
- pentose phosphate pathway (oxidative branch) I: 1, 1
- Fatty acid activation: 1, 10
- L-lysine biosynthesis I: 1, 0
- superpathway of (Kdo)2-lipid A biosynthesis: 1, 0
- Fatty acid synthesis: 1, 0
- L-isoleucine degradation I: 1, 0
- Lipids: 1, 0
- L-leucine degradation I: 1, 0

Biomass reaction GramNegativeBiomass auto biomass: 35.5403 H2O + 40.1102 ATP + 0.00309647 NAD + 0.00309647 NADP + 0.00309647 CoA + 0.00309647 FAD + 0.00309647 Pyridoxal phosphate + 0.00309647 S-Adenosyl-L-methionine + 0.219088 L-Glutamate + 0.00309647 Heme + 0.00309647 Mn2+ + 0.50987 Glycine + 0.00309647 Zn2+ + 0.427934 L-Alanine + 0.135407 GTP + 0.285438 L-Lysine + 0.200831 L-Aspartate + 0.00309647 GSH + 0.00309647 Sulfate + 0.246697 L-Arginine + 0.0841036 CTP + 0.219088 L-Glutamine + 0.179456 L-Serine + 0.00309647 TPP + 0.00309647 Cu2+ + 0.127801 L-Methionine + 0.0908319 UTP + 0.00309647 Ca2+ + 0.0472019 L-Tryptophan + 0.154519 L-Phenylalanine + 0.120677 L-Tyrosine + 0.0761465 L-Cysteine + 0.00309647 Tetrahydrofolate + 0.00309647 Cl- + 0.375389 L-Leucine + 0.0200284 dATP + 0.00309647 Putrescine + 0.0792636 L-Histidine + 0.184355 L-Proline + 0.200831 L-Asparagine + 0.00309647 Co2+ + 0.352233 L-Valine + 0.211073 L-Threonine + 0.00309647 Calomide + 0.00309647 10-Formyltetrahydrofolate + 0.00309647 K+ + 0.00309647 Riboflavin + 0.0120171 dGTP + 0.00309647 Mg + 0.00309647 Spermidine + 0.241799 L-Isoleucine + 0.00309647 5-Methyltetrahydrofolate + 0.0120171 dCTP + 0.0200284 TTP + 0.00309647 Siroheme + 0.0250106 Bactoprenyl diphosphate + 0.00309647 Fe2+ + 0.00309647 fe3 + 0.00309647 ACP + 0.00309647 2-Demethylmenaquinone 8 + 0.0250106 core oligosaccharide lipid A + 0.00309647 Menaquinone 8 + 0.010648 phosphatidylethanolamine dioctadecanoyl + 0.010648 Phosphatidylglycerol dioctadecanoyl + 0.00309647 Ubiquinone-8 + 0.0250106 Peptidoglycan polymer (n subunits) + 0.010648 Diisoheptadecanoylphosphatidylethanolamine + 0.010648 Dianteisoheptadecanoylphosphatidylethanolamine + 0.010648 Diisoheptadecanoylphosphatidylglycerol + 0.010648 Dianteisoheptadecanoylphosphatidylglycerol + 0.010648 Stearoylcardiolipin (B. subtilis) + 0.010648 Isoheptadecanoylcardiolipin (B. subtilis) + 0.010648 Anteisoheptadecanoylcardiolipin (B. subtilis) + Protein biosynthesis + DNA replication + RNA transcription => 40 ADP + 39.9969 Phosphate + 0.484609 PPi + 40 H+ + 0.00309647 Dimethylbenzimidazole + 0.00309647 Cobinamide + Biomass + 0.00309647 apo-ACP + 0.0250106 Peptidoglycan polymer (n-1 subunits)